Organism: Marchantia polymorpha
Source: MapMan bin assignment (PLAZA 5.0)

CAF1 complex (4):
Mapoly0016s0052, Mapoly0080s0001, Mapoly0101s0048, Mapoly0189s0010

FACT complex (2):
Mapoly0002s0004 Mapoly0030s0009

HIRA complex (3):
Mapoly0021s0014, Mapoly0042s0059, Mapoly0043s0108

Subgroup 4 (1):
Mapoly0052s0032

Subgroup 5 (1):
Mapoly0080s0039

Subgroup 6 (1):
Mapoly0038s0009

Subgroup 7 (1):
Mapoly0024s0061

MapMan bin: Chromatin organisation > histone chaperone activities
Identifier: 12.2
Parent bin: Chromatin organisation
Child terms with annotated genes: Chromatin organisation > histone chaperone activities > CAF1 histone chaperone complex (4); Chromatin organisation > histone chaperone activities > FACT histone chaperone complex (2); Chromatin organisation > histone chaperone activities > HIRA histone chaperone complex (3); Chromatin organisation > histone chaperone activities > histone chaperone (ASF1) (1); Chromatin organisation > histone chaperone activities > histone chaperone (NASP) (1); Chromatin organisation > histone chaperone activities > histone chaperone (NAP) (1); Chromatin organisation > histone chaperone activities > histone chaperone (NRP) (1)
